(R)-pantothenate biosynthesis in Saccharomonospora viridis DSM 43017

Class: Cofactor biosynthesis. Proteins placed by automatic annotation (unreviewed entries).

Sub-pathway: (R)-pantoate from 3-methyl-2-oxobutanoate
Step 1 of 2: 3-methyl-2-oxobutanoate hydroxymethyltransferase (EC 2.1.2.11). Genes: panB (Svir_07360, C7MWE6)
  (6R)-5,10-methylene-5,6,7,8-tetrahydrofolate + 3-methyl-2-oxobutanoate + H2O = 2-dehydropantoate + (6S)-5,6,7,8-tetrahydrofolate [RHEA:11824]

Sub-pathway: beta-alanine from L-aspartate
Step 1 of 1: aspartate 1-decarboxylase (EC 4.1.1.11). Genes: panD (Svir_35540, C7MQI3)
  L-aspartate + H(+) = beta-alanine + CO2 [RHEA:19497]

Sub-pathway: (R)-pantothenate from (R)-pantoate and beta-alanine
Step 1 of 1: pantoate--beta-alanine ligase (AMP-forming) (EC 6.3.2.1). Genes: panC (Svir_35550, C7MQI4)
  (R)-pantoate + beta-alanine + ATP = (R)-pantothenate + AMP + diphosphate + H(+) [RHEA:10912]
